Thiamine metabolism in Hydrotalea flava isolate 2
Subsystem of AGORA2 Hydrotalea flava isolate 2, a genome-scale metabolic model of Hydrotalea flava isolate 2, version 2.01. It holds 7 reactions and 6 genes.
Reactions are grouped by the subsystem they have in other AGORA2 strains.

- 5-amino-1-(5-phospho-D-ribosyl)imidazole + H2O -> 4-Amino-5-hydroxymethyl-2-methylpyrimidine + glycolaldehyde + 0.5 O2 + phosphate in the cytoplasm. 4-amino-5-hydroxymethyl-2-methylpyrimidine synthetase, encoded by BC379_RS04610. MetaNetX MNXR80464.
- 4-Amino-5-hydroxymethyl-2-methylpyrimidine + ATP -> 4-Amino-2-methyl-5-phosphomethylpyrimidine + ADP + H+ in the cytoplasm. hydroxymethylpyrimidine kinase (ATP) (EC 2.7.1.49), encoded by BC379_RS04680. MetaNetX MNXR2985.
- 4-Amino-2-methyl-5-phosphomethylpyrimidine + ATP -> 2-Methyl-4-amino-5-hydroxymethylpyrimidine diphosphate + ADP in the cytoplasm. phosphomethylpyrimidine kinase (EC 2.7.4.7), encoded by BC379_RS04680. MetaNetX MNXR69768.
- 2-Methyl-4-amino-5-hydroxymethylpyrimidine diphosphate + 4-Methyl-5-(2-phosphoethyl)-thiazole + H+ -> Diphosphate + Thiamin monophosphate in the cytoplasm. thiamine-phosphate diphosphorylase (EC 2.5.1.3), encoded by BC379_RS04675. MetaNetX MNXR55960.
- 5-amino-1-(5-phospho-D-ribosyl)imidazole + H2O + NAD+ -> 4-Amino-2-methyl-5-phosphomethylpyrimidine + 2 Formate + 3 H+ + NADH in the cytoplasm. 4-amino-2-methyl-5-phosphomethylpyrimidine synthetase, no gene assigned. MetaNetX MNXR68362.
- ATP + L-cysteine + 1-deoxy-D-xylulose 5-phosphate + L-tyrosine -> 4-Hydroxy-benzyl alcohol + 4-Methyl-5-(2-phosphoethyl)-thiazole + L-alanine + AMP + CO2 + H2O + H+ + Diphosphate in the cytoplasm. thiazole phosphate synthesis, encoded by unknown genes and (BC379_RS07075 or BC379_RS04660) and unknown genes and BC379_RS04670. MetaNetX MNXR69971.
- ATP + Thiamin -> AMP + H+ + Thiamine diphosphate in the cytoplasm. Thiamin Pyrophosphokinase (Ec 2.7.6.2), no gene assigned. KEGG R00619; MetaNetX MNXR104886.